Carbohydrate-active enzymes of one genome, by CAZy family (locus or protein name [GenBank protein]).
Glycoside Hydrolases (GH) in 13 proteins; GlycosylTransferases (GT) in 21 proteins; Polysaccharide Lyases (PL) in 1 proteins; Carbohydrate Esterases (CE) in 2 proteins; Carbohydrate-Binding Modules (CBM) in 6 proteins

GH1 (2): AB454_11075 [ATN53145.1]; AB454_01155 [ATN51312.1]
GH13 (2): AB454_07380 [ATN52484.1]; AB454_02150 [ATN51503.1]
GH32 (1): AB454_10255 [ATN52998.1]
GH73 (4): AB454_04910 [ATN52019.1]; AB454_11650 [ATN53258.1]; AB454_13485 [ATN53608.1]; AB454_08745 [ATN52749.1]
GH170 (1): AB454_00750 [ATN51234.1]
GHnc (3): AB454_09900 [ATN52932.1]; AB454_10570 [ATN53056.1]; AB454_13050 [ATN53525.1]
GT2 (5): AB454_03500 [ATN51747.1]; AB454_13020 [ATN53519.1]; AB454_01115 [ATN51304.1]; AB454_03160 [ATN51681.1]; AB454_13595 [ATN53629.1]
GT4 (7): AB454_02735 [ATN51597.1]; AB454_00430 [ATN51174.1]; AB454_00595 [ATN51205.1]; AB454_07130 [ATN52436.1]; AB454_04820 [ATN52001.1]; AB454_13505 [ATN53612.1]; AB454_02740 [ATN51598.1]
GT8 (1): AB454_13500 [ATN53611.1]
GT26 (1): AB454_03140 [ATN51677.1]
GT28 (2): AB454_04705 [ATN51981.1]; AB454_06900 [ATN52396.1]
GT51 (3): AB454_09455 [ATN52847.1]; AB454_07090 [ATN52428.1]; AB454_08510 [ATN52704.1]
GT119 (2): AB454_05225 [ATN52081.1]; AB454_10510 [ATN53044.1]
PL8 (1): AB454_11150 [ATN53159.1]
CE4 (1): AB454_13605 [ATN53631.1]
CE9 (1): AB454_03485 [ATN51744.1]
CBM50 (4): AB454_03790 [ATN51802.1]; AB454_07250 [ATN52458.1]; AB454_05950 [ATN52217.1]; AB454_00325 [ATN53678.1]
CBM50+CBM50 (1): AB454_03290 [ATN51707.1]
CBM50+CBM50+CBM50 (1): AB454_02095 [ATN51493.1]

Together, these records describe Staphylococcus aureus CFSAN007851.